FMN biosynthesis in Geofilum rubicundum JCM 15548

Class: Cofactor biosynthesis. Proteins placed by automatic annotation (unreviewed entries).

Sub-pathway: FMN from riboflavin (ATP route)
Step 1 of 1: riboflavin kinase (EC 2.7.1.26); FAD synthase (EC 2.7.7.2). Genes: JCM15548_11415 (A0A0E9LUH8)
  riboflavin + ATP = FMN + ADP + H(+) [RHEA:14357]
  FMN + ATP + H(+) = FAD + diphosphate [RHEA:17237]
